Starch and sucrose metabolism in Virgibacillus pantothenticus DSM 26
Subsystem of EMBL GEMs Virgibacillus pantothenticus DSM 26, a genome-scale metabolic model of Virgibacillus pantothenticus DSM 26. It holds 4 reactions and 4 genes.
The model file names no subsystems; reactions are grouped by the subsystem or pathway that their identifiers have in BiGG, VMH, KEGG or MetaCyc, so a group may be only a fragment of its pathway.

reaction | equation | compartment | EC | gene rule | PMID
Beta-glucoside kinase | ATP + H2O + Cellobiose → ADP + D-Glucose 6-phosphate + D-Glucose + H+ | cytosol | - | KBP50_RS02590 [WP_050349847_1] | -
Beta-fructofuranosidase | H2O + Alpha,alpha'-Trehalose 6-phosphate → D-Fructose + D-Glucose 6-phosphate | cytosol | - | KBP50_RS00245 [WP_050350540_1] | -
Maltose 6  phosphate glucosidase | H2O + Maltose 6'-phosphate → D-Glucose 6-phosphate + D-Glucose | cytosol | 3.2.1.122 | KBP50_RS00245 [WP_050350540_1] | -
Alpha glucosidase | H2O + Maltose → 2 D-Glucose | cytosol | 3.2.1.20 | KBP50_RS02755 [WP_050349877_1] or KBP50_RS04320 [WP_050350158_1] | -

Genes: KBP50_RS02590, KBP50_RS00245, KBP50_RS02755, KBP50_RS04320